Arginine biosynthesis in Tsukamurella paurometabola DSM 20162

Genome GCF_000092225.1 (Actinomycetota); 12 of 12 orthologous groups present.

- ArgA, N-acetylglutamate synthase (COG1246; EC 2.3.1.1): TPAU_RS03430 (WP_013125376.1, 158 aa), TPAU_RS05470 (WP_013125764.1, 153 aa), TPAU_RS08010 (WP_013126249.1, 190 aa), TPAU_RS08890 (WP_013126420.1, 168 aa), TPAU_RS12400 (WP_245537791.1, 373 aa)
  L-glutamate + acetyl-CoA = N-acetyl-L-glutamate + CoA + H(+)
- ArgJ, Glutamate N-acetyltransferase (ornithine transacetylase) (COG1364; EC 2.3.1.1;EC 2.3.1.35): TPAU_RS12030 (WP_013127030.1, 400 aa)
  L-glutamate + acetyl-CoA = N-acetyl-L-glutamate + CoA + H(+); N(2)-acetyl-L-ornithine + L-glutamate = N-acetyl-L-glutamate + L-ornithine
- ArgB, N-acetylglutamate kinase (COG0548; EC 2.7.2.8): TPAU_RS12025 (WP_013127029.1, 301 aa)
  N-acetyl-L-glutamate + ATP = N-acetyl-L-glutamyl 5-phosphate + ADP
- ArgC, N-acetyl-gamma-glutamylphosphate reductase (COG0002; EC 1.2.1.38): TPAU_RS12035 (WP_013127031.1, 344 aa)
  N-acetyl-L-glutamate 5-semialdehyde + phosphate + NADP(+) = N-acetyl-L-glutamyl 5-phosphate + NADPH + H(+)
- ArgD, Acetylornithine aminotransferase (COG0160; EC 2.6.1.11): TPAU_RS02180 (WP_013125130.1, 461 aa), TPAU_RS04160 (WP_013125517.1, 440 aa), TPAU_RS06555 (WP_013125975.1, 450 aa), TPAU_RS07805 (WP_013126208.1, 443 aa), TPAU_RS16240 (WP_013127837.1, 428 aa), TPAU_RS20580 (WP_013128671.1, 417 aa)
  N(2)-acetyl-L-ornithine + 2-oxoglutarate = N-acetyl-L-glutamate 5-semialdehyde + L-glutamate
- ArgD, Acetylornithine aminotransferase (COG4992; EC 2.6.1.11;EC 2.6.1.17): TPAU_RS12020 (WP_013127028.1, 393 aa)
  N(2)-acetyl-L-ornithine + 2-oxoglutarate = N-acetyl-L-glutamate 5-semialdehyde + L-glutamate; N-succinyl-(2S,6S)-2,6-diaminopimelate + 2-oxoglutarate = (S)-2-succinylamino-6-oxoheptanedioate + L-glutamate
- ArgE, Acetylornithine deacetylase (COG0624; EC 3.5.1.16): TPAU_RS05800 (WP_013125829.1, 369 aa), TPAU_RS10660 (WP_245537783.1, 445 aa), TPAU_RS18535 (WP_013128280.1, 455 aa)
  N(2)-acetyl-L-ornithine + H2O = L-ornithine + acetate
- CarA, Carbamoylphosphate synthase small subunit (COG0505; EC 6.3.5.5): TPAU_RS12920 (WP_013127204.1, 378 aa)
  hydrogencarbonate + L-glutamine + 2 ATP + H2O = carbamoyl phosphate + L-glutamate + 2 ADP + phosphate + 2 H(+)
- CarB, Carbamoylphosphate synthase large subunit (COG0458; EC 6.3.5.5): TPAU_RS12915 (WP_013127203.1, 1109 aa)
  hydrogencarbonate + L-glutamine + 2 ATP + H2O = carbamoyl phosphate + L-glutamate + 2 ADP + phosphate + 2 H(+)
- ArgF, Ornithine carbamoyltransferase (COG0078; EC 2.1.3.3): TPAU_RS12015 (WP_013127027.1, 312 aa)
  carbamoyl phosphate + L-ornithine = L-citrulline + phosphate + H(+)
- ArgG, Argininosuccinate synthase (COG0137; EC 6.3.4.5): TPAU_RS12005 (WP_013127025.1, 473 aa)
  L-citrulline + L-aspartate + ATP = 2-(N(omega)-L-arginino)succinate + AMP + diphosphate + H(+)
- ArgH, Argininosuccinate lyase (COG0165; EC 4.3.2.1): TPAU_RS12000 (WP_013127024.1, 482 aa)
  2-(N(omega)-L-arginino)succinate = fumarate + L-arginine
